Organism: Tritonibacter horizontis. Proteins placed by automatic annotation (unreviewed entries).

Sub-pathway: L-glutamate from L-proline
Step 2 of 2: L-glutamate gamma-semialdehyde dehydrogenase (EC 1.2.1.88); proline dehydrogenase (EC 1.5.5.2). Genes: putA (TRIHO_38570, A0A132BSJ5)
  L-glutamate 5-semialdehyde + NAD(+) + H2O = L-glutamate + NADH + 2 H(+) [RHEA:30235]
  L-proline + a quinone = (S)-1-pyrroline-5-carboxylate + a quinol + H(+) [RHEA:23784]

Pathway: L-proline degradation into L-glutamate (amino-acid degradation) in Tritonibacter horizontis.
